# External stimuli response > pathogen > defense mechanisms > defensin activities > defensin (PDF1)

Organism: Oryza sativa ssp. japonica
Source: MapMan bin assignment (PLAZA 5.0)

Genes assigned to this bin (1):
- OsPDF1.2

Identifier: 26.9.3.2.1
Parent bin: External stimuli response > pathogen > defense mechanisms > defensin activities
